# maker-scaffold1946-snap-gene-0.44 targets

Organism: Eragrostis tef
Source: PlantRegMap
Method: promoter motif matches that lie in conserved elements or pass the FunTFBS conservation filter

Targets with a functional binding site (FunTFBS) (4):
maker-scaffold1906-snap-gene-0.32 maker-scaffold46-augustus-gene-0.31 maker-scaffold5272-augustus-gene-0.20 maker-scaffold902-augustus-gene-0.44

Targets with a motif in a conserved element (33):
snap_masked-scaffold1334-abinit-gene-0.25, augustus_masked-scaffold3223-abinit-gene-0.10, snap_masked-scaffold5167-abinit-gene-0.14, maker-scaffold1349-snap-gene-1.29, maker-scaffold6033-augustus-gene-1.21, snap_masked-scaffold3853-abinit-gene-0.12, maker-scaffold5337-augustus-gene-0.10, maker-scaffold5445-augustus-gene-0.30, snap_masked-scaffold3784-abinit-gene-0.18, maker-scaffold8554-snap-gene-0.45, maker-scaffold6155-augustus-gene-0.21, maker-scaffold5224-snap-gene-0.28, maker-scaffold3569-snap-gene-1.29, maker-scaffold756-snap-gene-0.48, maker-scaffold1372-snap-gene-1.55, maker-scaffold5789-augustus-gene-0.23, maker-scaffold754-snap-gene-0.31, maker-scaffold6306-snap-gene-0.45, maker-scaffold735-snap-gene-0.49, snap_masked-scaffold5635-abinit-gene-1.11, maker-scaffold10453-snap-gene-0.47, maker-scaffold2281-snap-gene-0.39, maker-scaffold1951-augustus-gene-1.29, maker-scaffold106-snap-gene-2.19, maker-scaffold458-augustus-gene-1.42,
snap_masked-scaffold7112-abinit-gene-0.11, maker-scaffold1850-augustus-gene-1.42, snap_masked-scaffold3116-abinit-gene-2.20, maker-scaffold6715-snap-gene-0.15, snap_masked-scaffold9268-abinit-gene-0.21, maker-scaffold3601-augustus-gene-1.16, augustus_masked-scaffold1509-abinit-gene-1.2, augustus_masked-scaffold3838-abinit-gene-0.3
